A KEGG organism pathway
Organism: Skermania pinensis (Prokaryotes > Bacteria > Actinomycetota > Skermania)
The steps and any description are KEGG's general ones. This genome's genes are matched to them by orthology.

[Reactions]
  L-Selenocysteine => L-Alanine + Hydrogen selenide. L-Selenocysteine + Reduced acceptor <=> Hydrogen selenide + L-Alanine + Acceptor (R03599, EC 4.4.1.16). Catalysed by cysteine desulfurase / selenocysteine lyase: KV203_10290.
  Selenate => Adenylyl selenate. ATP + Selenate <=> Diphosphate + Adenylyl selenate (R04929, EC 2.7.7.4). Catalysed by bifunctional enzyme CysN/CysC: cysC (KV203_07395); sulfate adenylyltransferase subunit 2: cysD (KV203_07390).
  L-Selenocysteine => L-Selenocystathionine. O-Phosphorylhomoserine + L-Selenocysteine <=> L-Selenocystathionine + Orthophosphate (R04944, EC 2.5.1.48). Catalysed by cystathionine gamma-synthase: KV203_14065.
  Selenohomocysteine => L-Selenomethionine. Selenohomocysteine + 5-Methyltetrahydropteroyltri-L-glutamate <=> L-Selenomethionine + Tetrahydropteroyltri-L-glutamate (R09365, EC 2.1.1.13, 2.1.1.14). Catalysed by 5-methyltetrahydrofolate--homocysteine methyltransferase: metH (KV203_09775); 5-methyltetrahydropteroyltriglutamate--homocysteine methyltransferase: metE (KV203_02460), metE (KV203_04900).
  L-Selenomethionine => Selenomethionyl-tRNA(Met). ATP + L-Selenomethionine + tRNA(Met) <=> AMP + Diphosphate + Selenomethionyl-tRNA(Met) (R04773, EC 6.1.1.10). Catalysed by methionyl-tRNA synthetase: metG (KV203_14620).
  L-Selenocysteine => L-Selenocystathionine. O-Succinyl-L-homoserine + L-Selenocysteine <=> L-Selenocystathionine + Succinate (R04946, EC 2.5.1.48). Catalysed by cystathionine gamma-synthase: KV203_14065.
  Selenite => Hydrogen selenide. Hydrogen selenide + 3 NADP+ + 3 H2O <=> Selenite + 3 NADPH + 5 H+ (R03596, EC 1.8.1.9). Catalysed by thioredoxin reductase (NADPH): KV203_00505, KV203_02325, trxB (KV203_19410).
  Methylselenic acid => Methaneselenol. 2 NADPH + 2 H+ + Methylselenic acid <=> 2 NADP+ + 2 H2O + Methaneselenol (R09372, EC 1.8.1.9). Catalysed by thioredoxin reductase (NADPH): KV203_00505, KV203_02325, trxB.

The pathway described above: Selenocompound metabolism - Skermania pinensis
KEGG pathway spin00450
Class: Metabolism > Metabolism of other amino acids
